A KEGG organism pathway
Organism: Chromobacterium subtsugae (Prokaryotes > Bacteria > Betaproteobacteria > Chromobacterium)
Derived from the reference map by orthology, which does not show that the pathway is active here.
Only part of this genome's gene assignments is listed here.

[Reaction sequence 1 (genes listed for only part of it)]
1) D-Fructose 6-phosphate => D-Glucosamine 6-phosphate. Reaction R00768.
2) D-Glucosamine 6-phosphate <=> alpha-D-Glucosamine 1-phosphate. Reaction R02060.
3) alpha-D-Glucosamine 1-phosphate => N-Acetyl-alpha-D-glucosamine 1-phosphate. Acetyl-CoA + alpha-D-Glucosamine 1-phosphate <=> CoA + N-Acetyl-alpha-D-glucosamine 1-phosphate (R05332, EC 2.3.1.157). Catalysed by bifunctional UDP-N-acetylglucosamine pyrophosphorylase / glucosamine-1-phosphate N-acetyltransferase: glmU (U6115_03270).
4) N-Acetyl-alpha-D-glucosamine 1-phosphate => UDP-N-acetyl-alpha-D-glucosamine. UTP + N-Acetyl-alpha-D-glucosamine 1-phosphate <=> Diphosphate + UDP-N-acetyl-alpha-D-glucosamine (R00416, EC 2.7.7.23). Catalysed by bifunctional UDP-N-acetylglucosamine pyrophosphorylase / glucosamine-1-phosphate N-acetyltransferase: glmU.
5) UDP-N-acetyl-alpha-D-glucosamine => UDP-N-acetyl-3-(1-carboxyvinyl)-D-glucosamine. Phosphoenolpyruvate + UDP-N-acetyl-alpha-D-glucosamine <=> UDP-N-acetyl-3-(1-carboxyvinyl)-D-glucosamine + Orthophosphate (R00660, EC 2.5.1.7). Catalysed by UDP-N-acetylglucosamine 1-carboxyvinyltransferase: murA (U6115_02075).
6) UDP-N-acetyl-3-(1-carboxyvinyl)-D-glucosamine => UDP-N-acetylmuramate. UDP-N-acetylmuramate + NAD+ <=> UDP-N-acetyl-3-(1-carboxyvinyl)-D-glucosamine + NADH + H+ (R03191, EC 1.3.1.98). Catalysed by UDP-N-acetylmuramate dehydrogenase: murB (U6115_17000). Alternatively: UDP-N-acetylmuramate + NADP+ <=> UDP-N-acetyl-3-(1-carboxyvinyl)-D-glucosamine + NADPH + H+ (R03192, EC 1.3.1.98). Catalysed by UDP-N-acetylmuramate dehydrogenase: murB.

[Reaction sequence 2 (genes listed for only part of it)]
1) alpha-D-Glucose => alpha-D-Glucose 6-phosphate. ATP + alpha-D-Glucose <=> ADP + alpha-D-Glucose 6-phosphate (R01786, EC 2.7.1.2). Catalysed by glucokinase: U6115_01030.
2) alpha-D-Glucose 6-phosphate <=> D-Glucose 1-phosphate. Reaction R00959.
3) D-Glucose 1-phosphate <=> UDP-glucose. UTP + D-Glucose 1-phosphate <=> Diphosphate + UDP-glucose (R00289, EC 2.7.7.9). Catalysed by UTP--glucose-1-phosphate uridylyltransferase: galU (U6115_04805).

[Further reactions]
* UDP-glucose <=> UDP-alpha-D-galactose (R00291, EC 5.1.3.2). Catalysed by UDP-glucose 4-epimerase: galE (U6115_18655).
* N-Acetyl-D-glucosamine 6-phosphate => D-Glucosamine 6-phosphate. N-Acetyl-D-glucosamine 6-phosphate + H2O <=> D-Glucosamine 6-phosphate + Acetate (R02059, EC 3.5.1.25). Catalysed by N-acetylglucosamine-6-phosphate deacetylase: nagA (U6115_02705).
* N-Acetyl-D-glucosamine => N-Acetyl-D-glucosamine 6-phosphate. Protein N(pi)-phospho-L-histidine + N-Acetyl-D-glucosamine <=> Protein histidine + N-Acetyl-D-glucosamine 6-phosphate (R05199, EC 2.7.1.193). Catalysed by N-acetylglucosamine PTS system EIICBA or EIICB component: nagE (U6115_02720).
* D-Glucosamine => D-Glucosamine 6-phosphate. ATP + D-Glucosamine <=> ADP + D-Glucosamine 6-phosphate (R01961, EC 2.7.1.8). Catalysed by glucosamine kinase: U6115_09950.
* Chitobiose => N-Acetyl-D-glucosamine. Chitobiose + H2O <=> 2 N-Acetyl-D-glucosamine (R00022, EC 3.2.1.52). Catalysed by beta-N-acetylhexosaminidase: nagZ (U6115_01405), nagZ (U6115_14510).
* alpha-D-Glucose 6-phosphate <=> beta-D-Fructose 6-phosphate (R02740, EC 5.3.1.9). Catalysed by glucose-6-phosphate isomerase: pgi (U6115_01020), pgi (U6115_13525).
* alpha-D-Glucose 6-phosphate <=> D-Fructose 6-phosphate (R13199, EC 5.3.1.9). Catalysed by glucose-6-phosphate isomerase: pgi.
* D-Glucose 1-phosphate <=> CDP-glucose. CTP + D-Glucose 1-phosphate <=> Diphosphate + CDP-glucose (R00956, EC 2.7.7.33). Catalysed by glucose-1-phosphate cytidylyltransferase: rfbF (U6115_04850), rfbF (U6115_20640).
* D-Glucose => alpha-D-Glucose 6-phosphate. Protein N(pi)-phospho-L-histidine + D-Glucose <=> Protein histidine + alpha-D-Glucose 6-phosphate (R02738, EC 2.7.1.199). Catalysed by glucose PTS system EIICB or EIICBA component: ptsG (U6115_19815).

Name of this pathway: Amino sugar and nucleotide sugar metabolism - Chromobacterium subtsugae
KEGG pathway csut00520
Class: Metabolism > Glycan biosynthesis and metabolism

[Modules complete in this genome]
* UDP-Glc biosynthesis, Glc => UDP-Glc (M00549)
* UDP-GlcNAc biosynthesis, prokaryotes, Fru-6P => UDP-GlcNAc (M00909)
* UDP-MurNAc biosynthesis, Fru-6P => UDP-MurNAc (M00995)
